Phenylalanine metabolism - Halolamina sp. CBA1230
KEGG pathway haln00360
Organism: Halolamina sp. CBA1230 (Prokaryotes > Archaea > Methanobacteriota > Halolamina)
The steps and any description are KEGG's general ones. This genome's genes are matched to them by orthology.
Only part of this genome's gene assignments is listed here.
Class: Metabolism > Amino acid metabolism

[Reactions]
  Phenylacetyl-CoA => 2-(1,2-Epoxy-1,2-dihydrophenyl)acetyl-CoA. Phenylacetyl-CoA + Oxygen + NADPH + H+ <=> 2-(1,2-Epoxy-1,2-dihydrophenyl)acetyl-CoA + H2O + NADP+ (R09838, EC 1.14.13.149). Catalysed by ring-1,2-phenylacetyl-CoA epoxidase subunit PaaA: paaA (B4589_001135); ring-1,2-phenylacetyl-CoA epoxidase subunit PaaC: paaC (B4589_001145).
  (3S)-3-Hydroxyadipyl-CoA => 3-Oxoadipyl-CoA. (3S)-3-Hydroxyadipyl-CoA + NAD+ <=> 3-Oxoadipyl-CoA + NADH + H+ (R06941, EC 1.1.1.157). Catalysed by 3-hydroxybutyryl-CoA dehydrogenase: B4589_001185, B4589_014360.
  Phenylacetyl-CoA => Phenylacetic acid. Phenylacetyl-CoA + H2O <=> Phenylacetic acid + CoA (R09840, EC 3.1.2.-). Catalysed by acyl-CoA thioesterase: paaI (B4589_001165).
  L-Phenylalanine => 2-Phenylacetamide. L-Phenylalanine + Oxygen <=> 2-Phenylacetamide + CO2 (R00698, EC 1.11.1.21). Catalysed by catalase-peroxidase: katG (B4589_003630).
